L-rhamnose metabolism in Gibbsiella quercinecans

Class: Carbohydrate metabolism. Proteins placed by automatic annotation (unreviewed entries).

Member: L-rhamnose mutarotase (EC 5.1.3.32). Genes: rhaM (AWC35_13625, A0A250B2H2)
  alpha-L-rhamnose = beta-L-rhamnose [RHEA:25584]
